Paraburkholderia_fungorum_MAG_05_testmultiplegenomes (TheMEMOLab/SalmonMicrobialGenomeAtlas_SMGA): Pentose phosphate pathway
Organism: Paraburkholderia fungorum
27 reactions and 42 genes.

- 5-Dehydro-D-gluconate + H+ + NADPH ⇌ D-gluconate + NADP+ in the cytosol. 5-dehydro-D-gluconate reductase (EC 1.1.1, 1.1.1.69), encoded by Paraburkholderia_fungorum_MAG_05__testmultiplegenomes.RAST.CDS.9502.
- FAD + D-gluconate → 2-Dehydro-D-gluconate + FADH2 in the cytosol. gluconate 2-dehydrogenase (acceptor), encoded by (Paraburkholderia_fungorum_MAG_05__testmultiplegenomes.RAST.CDS.3567 or Paraburkholderia_fungorum_MAG_05__testmultiplegenomes.RAST.CDS.4246) or (Paraburkholderia_fungorum_MAG_05__testmultiplegenomes.RAST.CDS.3566 or Paraburkholderia_fungorum_MAG_05__testmultiplegenomes.RAST.CDS.4247) or (Paraburkholderia_fungorum_MAG_05__testmultiplegenomes.RAST.CDS.3568 or Paraburkholderia_fungorum_MAG_05__testmultiplegenomes.RAST.CDS.4245).
- Gluconolactone + H2O ⇌ D-gluconate + H+ in the cytosol. D-Glucono-1,5-lactone lactonohydrolase, encoded by Paraburkholderia_fungorum_MAG_05__testmultiplegenomes.RAST.CDS.1219 or Paraburkholderia_fungorum_MAG_05__testmultiplegenomes.RAST.CDS.6035 or Paraburkholderia_fungorum_MAG_05__testmultiplegenomes.RAST.CDS.9629.
- D-gluconate → 2-Dehydro-3-deoxy-D-gluconate + H2O in the cytosol. Gluconate dehydratase, encoded by Paraburkholderia_fungorum_MAG_05__testmultiplegenomes.RAST.CDS.8879.
- ATP + D-gluconate → 6-Phospho-D-gluconate + ADP + H+ in the cytosol. gluconokinase (EC 2.7.1.12), encoded by Paraburkholderia_fungorum_MAG_05__testmultiplegenomes.RAST.CDS.3160.
- 6-Phospho-D-gluconate → 2-Dehydro-3-deoxy-D-gluconate 6-phosphate + H2O in the cytosol. 6-phosphogluconate dehydratase (EC 4.2.1.12), encoded by Paraburkholderia_fungorum_MAG_05__testmultiplegenomes.RAST.CDS.3157.
- 2-Dehydro-3-deoxy-D-gluconate 6-phosphate ⇌ Glyceraldehyde 3-phosphate + Pyruvate in the cytosol. 2-dehydro-3-deoxy-D-gluconate-6-phosphate, encoded by Paraburkholderia_fungorum_MAG_05__testmultiplegenomes.RAST.CDS.3158.
- 2-deoxy-D-ribose 5-phosphate(2-) ⇌ Acetaldehyde + Glyceraldehyde 3-phosphate in the cytosol. 2-Deoxy-D-ribose-5-phosphate acetaldehyde-lyase, encoded by Paraburkholderia_fungorum_MAG_05__testmultiplegenomes.RAST.CDS.5610.
- Glyceraldehyde 3-phosphate + Sedoheptulose 7-phosphate ⇌ D-Erythrose 4-phosphate + D-Fructose 6-phosphate in the cytosol. Transaldolase (EC 2.2.1.2), encoded by Paraburkholderia_fungorum_MAG_05__testmultiplegenomes.RAST.CDS.8443.
- Sedoheptulose 1,7-bisphosphate ⇌ Dihydroxyacetone phosphate + D-Erythrose 4-phosphate in the cytosol. Sedoheptulose 1,7-bisphosphate D-glyceraldehyde-3-phosphate-lyase (EC 4.1.2, 4.1.2.13), encoded by Paraburkholderia_fungorum_MAG_05__testmultiplegenomes.RAST.CDS.3271 or Paraburkholderia_fungorum_MAG_05__testmultiplegenomes.RAST.CDS.3302.
- D-Erythrose 4-phosphate + D-xylulose 5-phosphate(2-) ⇌ D-Fructose 6-phosphate + Glyceraldehyde 3-phosphate in the cytosol. Transketolase (EC 2.2.1.1), encoded by (Paraburkholderia_fungorum_MAG_05__testmultiplegenomes.RAST.CDS.3138 or Paraburkholderia_fungorum_MAG_05__testmultiplegenomes.RAST.CDS.3310) or Paraburkholderia_fungorum_MAG_05__testmultiplegenomes.RAST.CDS.2094 or Paraburkholderia_fungorum_MAG_05__testmultiplegenomes.RAST.CDS.2095.
- alpha-D-Ribose 5-phosphate + D-xylulose 5-phosphate(2-) ⇌ Glyceraldehyde 3-phosphate + Sedoheptulose 7-phosphate in the cytosol. Transketolase (EC 2.2.1.1), encoded by (Paraburkholderia_fungorum_MAG_05__testmultiplegenomes.RAST.CDS.3310 or Paraburkholderia_fungorum_MAG_05__testmultiplegenomes.RAST.CDS.3138) or Paraburkholderia_fungorum_MAG_05__testmultiplegenomes.RAST.CDS.2094 or Paraburkholderia_fungorum_MAG_05__testmultiplegenomes.RAST.CDS.2095.
- 6-Phospho-D-gluconate + NADP+ → CO2 + NADPH + D-ribulose 5-phosphate(2-) in the cytosol. Phosphogluconate Dehydrogenase (EC 1.1.1.351, 1.1.1.44), encoded by (Paraburkholderia_fungorum_MAG_05__testmultiplegenomes.RAST.CDS.5830 or Paraburkholderia_fungorum_MAG_05__testmultiplegenomes.RAST.CDS.3296) or (Paraburkholderia_fungorum_MAG_05__testmultiplegenomes.RAST.CDS.5830 or Paraburkholderia_fungorum_MAG_05__testmultiplegenomes.RAST.CDS.3296).
- D-ribulose 5-phosphate(2-) ⇌ D-xylulose 5-phosphate(2-) in the cytosol. Ribulose 5-Phosphate 3-Epimerase (EC 5.1.3.1), encoded by Paraburkholderia_fungorum_MAG_05__testmultiplegenomes.RAST.CDS.1060.
- phosphate + D-xylulose 5-phosphate(2-) → Acetyl phosphate + Glyceraldehyde 3-phosphate + H2O in the cytosol. D-Xylulose 5-phosphate D-glyceraldehyde-3-phosphate-lyase, encoded by Paraburkholderia_fungorum_MAG_05__testmultiplegenomes.RAST.CDS.3291.
- alpha-D-Ribose 5-phosphate ⇌ D-ribulose 5-phosphate(2-) in the cytosol. Ribose-5-Phosphate Isomerase (EC 5.3.1.6), encoded by Paraburkholderia_fungorum_MAG_05__testmultiplegenomes.RAST.CDS.1625.
- 6-Phospho-D-gluconate + NAD+ → CO2 + NADH + D-ribulose 5-phosphate(2-) in the cytosol. phosphogluconate dehydrogenase, NAD-dependent, encoded by Paraburkholderia_fungorum_MAG_05__testmultiplegenomes.RAST.CDS.3296 or Paraburkholderia_fungorum_MAG_05__testmultiplegenomes.RAST.CDS.5830.
- ATP + 2-deoxy-D-ribose → 2-deoxy-D-ribose 5-phosphate(2-) + ADP + H+ in the cytosol. Deoxyribokinase (EC 2.7.1.15), encoded by Paraburkholderia_fungorum_MAG_05__testmultiplegenomes.RAST.CDS.5612 or Paraburkholderia_fungorum_MAG_05__testmultiplegenomes.RAST.CDS.4271.
- D-Glucose 6-phosphate + NADP+ ⇌ 6-phospho-D-glucono-1,5-lactone + H+ + NADPH in the cytosol. Glucose 6-Phosphate Dehydrogenase (EC 1.1.1.363, 1.1.1.49), encoded by Paraburkholderia_fungorum_MAG_05__testmultiplegenomes.RAST.CDS.1298 or Paraburkholderia_fungorum_MAG_05__testmultiplegenomes.RAST.CDS.6086 or Paraburkholderia_fungorum_MAG_05__testmultiplegenomes.RAST.CDS.4064.
- 6-phospho-D-glucono-1,5-lactone + H2O → 6-Phospho-D-gluconate + H+ in the cytosol. 6-Phosphogluconolactonase (EC 3.1.1.31), encoded by Paraburkholderia_fungorum_MAG_05__testmultiplegenomes.RAST.CDS.1297.
- beta D-glucose + NAD+ ⇌ Gluconolactone + H+ + NADH in the cytosol. beta-D-Glucose:NAD+ 1-oxoreductase, encoded by Paraburkholderia_fungorum_MAG_05__testmultiplegenomes.RAST.CDS.4734.
- beta D-glucose + NADP+ ⇌ Gluconolactone + H+ + NADPH in the cytosol. beta-D-Glucose:NADP+ 1-oxoreductase, encoded by Paraburkholderia_fungorum_MAG_05__testmultiplegenomes.RAST.CDS.4734.
- ATP + D-Ribose 1,5-bisphosphate → ADP + 5-Phospho-alpha-D-ribose 1-diphosphate in the cytosol. ribose-1,5-bisphosphokinase (EC 2.7.4.23), encoded by Paraburkholderia_fungorum_MAG_05__testmultiplegenomes.RAST.CDS.5866.
- ATP + alpha-D-Ribose 5-phosphate ⇌ AMP + H+ + 5-Phospho-alpha-D-ribose 1-diphosphate in the cytosol. Phosphoribosylpyrophosphate Synthetase (EC 2.7.6.1), encoded by Paraburkholderia_fungorum_MAG_05__testmultiplegenomes.RAST.CDS.8244.
- ATP + D-ribose → ADP + H+ + alpha-D-Ribose 5-phosphate in the cytosol. Ribokinase (EC 2.7.1.15), encoded by Paraburkholderia_fungorum_MAG_05__testmultiplegenomes.RAST.CDS.5612 or Paraburkholderia_fungorum_MAG_05__testmultiplegenomes.RAST.CDS.4271.
- NAD+ + xylitol ⇌ H+ + NADH + D-xylulose in the cytosol. Xylitol Dehydrogenase (D-Xyulose-Forming), encoded by Paraburkholderia_fungorum_MAG_05__testmultiplegenomes.RAST.CDS.5651 or Paraburkholderia_fungorum_MAG_05__testmultiplegenomes.RAST.CDS.6451.
- ATP + D-xylulose → ADP + H+ + D-xylulose 5-phosphate(2-) in the cytosol. Xylulokinase (EC 2.7.1.17), encoded by Paraburkholderia_fungorum_MAG_05__testmultiplegenomes.RAST.CDS.5650 or Paraburkholderia_fungorum_MAG_05__testmultiplegenomes.RAST.CDS.6454 or Paraburkholderia_fungorum_MAG_05__testmultiplegenomes.RAST.CDS.5657 or Paraburkholderia_fungorum_MAG_05__testmultiplegenomes.RAST.CDS.5670.